L-valine biosynthesis in Corynebacterium kalinowskii

Class: Amino-acid biosynthesis. Proteins placed by automatic annotation (unreviewed entries).

Sub-pathway: L-valine from pyruvate
Step 1 of 4: acetolactate synthase (EC 2.2.1.6). Genes: ilvB (CKALI_04805, A0A6B8VFR3), ilvH (CKALI_04810, A0A6B8VX10)
  2 pyruvate + H(+) = (2S)-2-acetolactate + CO2 [RHEA:25249]
Step 2 of 4: ketol-acid reductoisomerase (NADP(+)) (EC 1.1.1.86); ketol-acid reductoisomerase [NAD(P)(+)] (EC 1.1.1.383). Genes: ilvC (CKALI_04815, A0A6B8VPV0)
  (2R)-2,3-dihydroxy-3-methylbutanoate + NADP(+) = (2S)-2-acetolactate + NADPH + H(+) [RHEA:22068]
  (2R,3R)-2,3-dihydroxy-3-methylpentanoate + NADP(+) = (S)-2-ethyl-2-hydroxy-3-oxobutanoate + NADPH + H(+) [RHEA:13493]
Step 3 of 4: dihydroxy-acid dehydratase (EC 4.2.1.9). Genes: ilvD (CKALI_04795, A0A6B8VQJ7)
  (2R)-2,3-dihydroxy-3-methylbutanoate = 3-methyl-2-oxobutanoate + H2O [RHEA:24809]
  (2R,3R)-2,3-dihydroxy-3-methylpentanoate = (S)-3-methyl-2-oxopentanoate + H2O [RHEA:27694]
Step 4 of 4: branched-chain-amino-acid transaminase (EC 2.6.1.42). Genes: ilvE (CKALI_04010, A0A6B8VPE0)
  L-isoleucine + 2-oxoglutarate = (S)-3-methyl-2-oxopentanoate + L-glutamate [RHEA:24801]
  L-valine + 2-oxoglutarate = 3-methyl-2-oxobutanoate + L-glutamate [RHEA:24813]
  L-leucine + 2-oxoglutarate = 4-methyl-2-oxopentanoate + L-glutamate [RHEA:18321]
